A KEGG organism pathway
Organism: Pseudoleptotrichia goodfellowii (Prokaryotes > Bacteria > Fusobacteriota > Pseudoleptotrichia)
Projected from a reference pathway through KEGG orthologs, so not all of it need apply to this organism.

Reactions
  Digalactosylceramide => Galactosylceramide. Digalactosylceramide + H2O <=> Galactosylceramide + D-Galactose (R04019, EC 3.2.1.22). Catalysed by alpha-galactosidase: JCM16774_1083.
  Gangliotriaosylceramide-II3 sulfate => Lactosylceramide sulfate. Gangliotriaosylceramide-II3 sulfate + H2O <=> Lactosylceramide sulfate + N-Acetyl-D-galactosamine (R12963, EC 3.2.1.52). Catalysed by hexosaminidase: JCM16774_0683.
  Globoside => alpha-D-Galactosyl-(1->4)-beta-D-galactosyl-(1->4)-beta-D-glucosyl-(1<->1)-ceramide. alpha-D-Galactosyl-(1->4)-beta-D-galactosyl-(1->4)-beta-D-glucosyl-(1<->1)-ceramide + N-Acetyl-D-galactosamine <=> Globoside + H2O (R04184, EC 3.2.1.52). Catalysed by hexosaminidase: JCM16774_0683.
  alpha-D-Galactosyl-(1->4)-beta-D-galactosyl-(1->4)-beta-D-glucosyl-(1<->1)-ceramide => Lactosylceramide. alpha-D-Galactosyl-(1->4)-beta-D-galactosyl-(1->4)-beta-D-glucosyl-(1<->1)-ceramide + H2O <=> D-Galactose + Lactosylceramide (R03618, EC 3.2.1.22). Catalysed by alpha-galactosidase: JCM16774_1083.
  N-Acetyl-D-galactosaminyl-(N-acetylneuraminyl)-D-galactosyl-D-glucosylceramide => GM3. N-Acetyl-D-galactosaminyl-(N-acetylneuraminyl)-D-galactosyl-D-glucosylceramide + H2O <=> GM3 + N-Acetyl-D-galactosamine (R04586, EC 3.2.1.52). Catalysed by hexosaminidase: JCM16774_0683.
  GA2 => Lactosylceramide. GA2 + H2O <=> Lactosylceramide + N-Acetyl-D-galactosamine (R03492, EC 3.2.1.52). Catalysed by hexosaminidase: JCM16774_0683.

This pathway is Sphingolipid metabolism - Pseudoleptotrichia goodfellowii.
KEGG pathway lgo00600
Class: Metabolism > Lipid metabolism
